A KEGG organism pathway
Organism: Ammonicoccus fulvus (Prokaryotes > Bacteria > Actinomycetota > Ammonicoccus)
Projected from a reference pathway through KEGG orthologs, so not all of it need apply to this organism.

## Reactions
- Dolichyl phosphate D-mannose + [Protein]-L-serine => (Man)1 (Ser/Thr)1. Dolichyl phosphate D-mannose + [Protein]-L-serine <=> Dolichyl phosphate + G13027 (R07620, EC 2.4.1.109). Catalysed by dolichyl-phosphate-mannose-protein mannosyltransferase: AADG42_15835.

This pathway is Mannose type O-glycan biosynthesis - Ammonicoccus fulvus.
KEGG pathway afuv00515
Class: Metabolism > Glycan biosynthesis and metabolism

Biosynthesis of mammalian O-mannosyl glycans is initiated by the transfer of mannose from mannose-P-Dol to serine or threonine residue, followed by extensions with N-acetylglucosamine (GlcNAc) and galactose (Gal) to generate core M1, M2 and M3 glycans. Core M1 and M2 glycans can then be further attached by fucose residues, sialic acid terminals and sulfatded glucuroinc acid terminals. Core M3 glycan is involved in the synthesis of alpha-dystroglycan, a heavily glycosylated protein found in muscle and brain tissues. Core M3 glycan contains a tandem repeat of ribitol 5-phosphate (Rbo5P) and -alpha3-GlcA-beta3-Xyl- repeating structures. Defects of genes encoding core glycans and modified core M3 glycans are associated with various congenital diseases, such as muscular dystrophies caused by reduced O-mannosylation of alpha-dystroglycan in skeletal muscles.
